AMP biosynthesis via salvage pathway in Ruegeria halocynthiae

Class: Purine metabolism. Proteins placed by automatic annotation (unreviewed entries).

Sub-pathway: AMP from ADP
Step 1 of 1: adenylate kinase (EC 2.7.4.3). Genes: adk (SAMN05444358_1011028, A0A1H2U467), adk (SAMN05444358_1011825, A0A1H2WLK3)
  AMP + ATP = 2 ADP [RHEA:12973]

Sub-pathway: AMP from adenine
Step 1 of 1: adenine phosphoribosyltransferase (EC 2.4.2.7). Genes: apt (SAMN05444358_10137, A0A1H2R4V4)
  AMP + diphosphate = 5-phospho-alpha-D-ribose 1-diphosphate + adenine [RHEA:16609]
